Pathway: Bacterial secretion system - Phocoenobacter skyensis
KEGG pathway psky03070
Organism: Phocoenobacter skyensis (Prokaryotes > Bacteria > other Gammaproteobacteria > Phocoenobacter)
The steps and any description are KEGG's general ones. This genome's genes are matched to them by orthology.
Class: Environmental Information Processing > Membrane transport

Gram-negative bacteria secrete a wide range of proteins whose functions include biogenesis of organelles, such as pilli and flagella, nutrient acquisition, virulence, and efflux of drugs and other toxins. Six distinct secretion systems have been shown to mediate protein export through the inner and outer membranes of Gram-negative bacteria. These pathways are highly conserved throughout the Gram-negative bacterial species. In Gram-positive bacteria, secreted proteins are commonly translocated across the single membrane by the Sec pathway or the two-arginine (Tat) pathway.

Genes:
A6B44_08005: hypothetical protein [K12340]
A6B44_02280: protein-export membrane protein SecD [K03072]
A6B44_02285: protein-export membrane protein SecF [K03074]
A6B44_10435: preprotein translocase subunit SecE [K03073]
A6B44_05230: preprotein translocase subunit SecG [K03075]
A6B44_00195: preprotein translocase subunit SecY [K03076]
A6B44_02275: preprotein translocase subunit YajC [K03210]
A6B44_10145: membrane protein insertase YidC [K03217]
A6B44_07645: preprotein translocase subunit SecA [K03070; EC 7.4.2.8]
A6B44_01990: signal recognition particle-docking protein FtsY [K03110]
A6B44_07265: protein-export chaperone SecB [K03071]
A6B44_00245: signal recognition particle protein [K03106; EC 3.6.5.4]
tatA (A6B44_05520): preprotein translocase subunit SecA [K03116]
tatA (A6B44_10565): preprotein translocase subunit SecA [K03116]
A6B44_10570: twin arginine-targeting protein translocase TatB [K03117]
A6B44_10575: twin arginine-targeting protein translocase TatC [K03118]

Compounds on the reference map, across all species:
ATP
